A KEGG organism pathway
Organism: Sebaldella termitidis (Prokaryotes > Bacteria > Fusobacteriota > Sebaldella)
Projected from a reference pathway through KEGG orthologs, so not all of it need apply to this organism.

## Reactions
Phenylpyruvate <=> L-Phenylalanine. L-Phenylalanine + 2-Oxoglutarate <=> Phenylpyruvate + L-Glutamate (R00694, EC 2.6.1.1, 2.6.1.9). Catalysed by aspartate aminotransferase: Sterm_2238; histidinol-phosphate aminotransferase: Sterm_2176.

The pathway described above: Phenylalanine metabolism - Sebaldella termitidis
KEGG pathway str00360
Class: Metabolism > Amino acid metabolism
